Organism: Oryza brachyantha
Source: MapMan bin assignment (PLAZA 5.0)

Genes assigned to this bin (2):
- LOC102700378 (serine/threonine-protein kinase Aurora-2)
- OB03G42260

MapMan bin: Chromatin organisation > post-translational histone modification > histone phosphorylation > protein kinase (AURORA)
Identifier: 12.3.5.1
Parent bin: Chromatin organisation > post-translational histone modification > histone phosphorylation
